Organism: Croceibacter atlanticus HTCC2559. Proteins placed by automatic annotation (unreviewed entries).

Other members. Genes: CA2559_13638 (A3UBA0)

Pathway: dimethylallyl diphosphate biosynthesis (isoprenoid biosynthesis) in Croceibacter atlanticus HTCC2559.
